Glycolysis in Siccibacter turicensis

Class: Carbohydrate degradation. Proteins placed by automatic annotation (unreviewed entries).

Sub-pathway: D-glyceraldehyde 3-phosphate and glycerone phosphate from D-glucose
Step 2 of 4: glucose-6-phosphate isomerase (EC 5.3.1.9). Genes: C7G83_14765 (A0A2P8VH19), C7G83_14760 (A0A2P8VIE0), pgi (C7G83_07025, A0A2P8VND2)
  alpha-D-glucose 6-phosphate = beta-D-fructose 6-phosphate [RHEA:11816]
Step 3 of 4: 6-phosphofructokinase (EC 2.7.1.11). Genes: pfkA (C7G83_18385, A0A2P8VF60)
  beta-D-fructose 6-phosphate + ATP = beta-D-fructose 1,6-bisphosphate + ADP + H(+) [RHEA:16109]
Step 4 of 4: fructose-bisphosphate aldolase (EC 4.1.2.13). Genes: C7G83_05315 (A0A2P8VMI4)
  beta-D-fructose 1,6-bisphosphate = D-glyceraldehyde 3-phosphate + dihydroxyacetone phosphate [RHEA:14729]

Sub-pathway: D-glyceraldehyde 3-phosphate from glycerone phosphate
Step 1 of 1: triose-phosphate isomerase (EC 5.3.1.1). Genes: tpiA (C7G83_18405, A0A2P8VF64)
  D-glyceraldehyde 3-phosphate = dihydroxyacetone phosphate [RHEA:18585]

Sub-pathway: pyruvate from D-glyceraldehyde 3-phosphate
Step 2 of 5: phosphoglycerate kinase (EC 2.7.2.3). Genes: pgk (C7G83_05320, A0A2P8VMI7)
  (2R)-3-phosphoglycerate + ATP = (2R)-3-phospho-glyceroyl phosphate + ADP [RHEA:14801]
Step 3 of 5: phosphoglycerate mutase (2,3-diphosphoglycerate-dependent) (EC 5.4.2.11); phosphoglycerate mutase (2,3-diphosphoglycerate-independent) (EC 5.4.2.12). Genes: gpmI (C7G83_18330, A0A2P8VF63), gpmB (C7G83_05510, A0A2P8VMN5), gpmA (C7G83_01950, A0A2P8VPN6)
  (2R)-2-phosphoglycerate = (2R)-3-phosphoglycerate [RHEA:15901]
Step 4 of 5: phosphopyruvate hydratase (EC 4.2.1.11). Genes: eno (C7G83_04660, A0A2P8VM86)
  (2R)-2-phosphoglycerate = phosphoenolpyruvate + H2O [RHEA:10164]
Step 5 of 5: pyruvate kinase (EC 2.7.1.40). Genes: C7G83_15900 (A0A2P8VG26), pyk (C7G83_08025, A0A2P8VKM9)
  pyruvate + ATP = phosphoenolpyruvate + ADP + H(+) [RHEA:18157]
